3-deoxy-D-manno-octulosonate biosynthesis in Gelidibacter maritimus

Class: Carbohydrate biosynthesis. Proteins placed by automatic annotation (unreviewed entries).

Sub-pathway: 3-deoxy-D-manno-octulosonate from D-ribulose 5-phosphate
Step 2 of 3: 3-deoxy-8-phosphooctulonate synthase (EC 2.5.1.55). Genes: kdsA (H3Z82_08630, A0A7W2R3F2)
  D-arabinose 5-phosphate + phosphoenolpyruvate + H2O = 3-deoxy-alpha-D-manno-2-octulosonate-8-phosphate + phosphate [RHEA:14053]
